Protoporphyrin-IX biosynthesis in Calidris pygmaea

Class: Porphyrin-containing compound metabolism. Proteins placed by automatic annotation (unreviewed entries).

Sub-pathway: 5-aminolevulinate from glycine
Step 1 of 1: 5-aminolevulinate synthase (EC 2.3.1.37). Genes: ENSCPGG00000013657.1 (A0A8C3K7R7)
  succinyl-CoA + glycine + H(+) = 5-aminolevulinate + CO2 + CoA [RHEA:12921]

Sub-pathway: coproporphyrinogen-III from 5-aminolevulinate
Step 1 of 4: porphobilinogen synthase (EC 4.2.1.24). Genes: ENSCPGG00000017065.1 (A0A8C3KJE6)
  2 5-aminolevulinate = porphobilinogen + 2 H2O + H(+) [RHEA:24064]
Step 2 of 4: hydroxymethylbilane synthase (EC 2.5.1.61). Genes: ENSCPGG00000002836.1 (A0A8C3J8J0)
  4 porphobilinogen + H2O = hydroxymethylbilane + 4 NH4(+) [RHEA:13185]
Step 3 of 4: uroporphyrinogen-III synthase (EC 4.2.1.75). Genes: ENSCPGG00000010026.1 (A0A8C3JYG7)
  hydroxymethylbilane = uroporphyrinogen III + H2O [RHEA:18965]
Step 4 of 4: uroporphyrinogen decarboxylase (EC 4.1.1.37). Genes: ENSCPGG00000014239.1 (A0A8C3PQM6)
  uroporphyrinogen III + 4 H(+) = coproporphyrinogen III + 4 CO2 [RHEA:19865]
  uroporphyrinogen I + 4 H(+) = coproporphyrinogen I + 4 CO2 [RHEA:31239]

Sub-pathway: protoporphyrinogen-IX from coproporphyrinogen-III (O2 route)
Step 1 of 1: coproporphyrinogen oxidase (EC 1.3.3.3). Genes: ENSCPGG00000002071.1 (A0A8C3J6C3)
  coproporphyrinogen III + O2 + 2 H(+) = protoporphyrinogen IX + 2 CO2 + 2 H2O [RHEA:18257]

Sub-pathway: protoporphyrin-IX from protoporphyrinogen-IX
Step 1 of 1: protoporphyrinogen oxidase (EC 1.3.3.4). Genes: ENSCPGG00000001597.1 (A0A8C3J4J9)
  protoporphyrinogen IX + 3 O2 = protoporphyrin IX + 3 H2O2 [RHEA:25576]
